Organism: Tilletiaria anomala UBC 951. Proteins placed by automatic annotation (unreviewed entries).

Other members. Genes: K437DRAFT_237342 (A0A066VXD4)

Pathway: selenocysteinyl-tRNA(Sec) biosynthesis (aminoacyl-trna biosynthesis) in Tilletiaria anomala UBC 951.
